# Biosynthesis of vancomycin group antibiotics - Desulforamulus ruminis
KEGG pathway dru01055
Organism: Desulforamulus ruminis (Prokaryotes > Bacteria > Clostridia > Desulforamulus)
Projected from a reference pathway through KEGG orthologs, so not all of it need apply to this organism.
Class: Metabolism > Metabolism of terpenoids and polyketides

Reactions:
dTDP-glucose => dTDP-4-oxo-6-deoxy-D-glucose. dTDP-glucose <=> dTDP-4-oxo-6-deoxy-D-glucose + H2O (R06513, EC 4.2.1.46). Catalysed by dTDP-glucose 4,6-dehydratase: Desru_1124.
(S)-4-Hydroxymandelate => 4-Hydroxyphenylglyoxylate. (S)-4-Hydroxymandelate + Oxygen <=> 4-Hydroxyphenylglyoxylate + Hydrogen peroxide (R06633, EC 1.1.3.46). Catalysed by 4-hydroxymandelate oxidase: Desru_2825.

Compounds on the reference map, across all species:
L-Tyrosine; Malonyl-CoA; dTDP-glucose; 3-(4-Hydroxyphenyl)pyruvate; (S)-4-Hydroxymandelate; 4-Hydroxyphenylglyoxylate; dTDP-3,4-dioxo-2,6-dideoxy-D-glucose; Vancomycin; dTDP-4-oxo-6-deoxy-D-glucose; Chloroeremomycin; 3,5-Dihydroxy-phenylglycine; dTDP-3-amino-2,3,6-trideoxy-4-keto-D-glucose; dTDP-3-amino-2,3,6-trideoxy-C-methyl-D-erythro-hexopyranos-4-ulose; dTDP-L-4-oxovancosamine; dTDP-L-epivancosamine; dTDP-L-vancosamine; L-4-Hydroxyphenylglycine; 3,5-Dihydroxyphenylacetyl-CoA; 3,5-Dihydroxyphenylglyoxylate

Related pathways:
Phenylalanine, tyrosine and tryptophan biosynthesis; Amino sugar and nucleotide sugar metabolism; Pyruvate metabolism
